(R)-pantothenate biosynthesis in Candidatus Pantoea varia

Class: Cofactor biosynthesis. Proteins placed by automatic annotation (unreviewed entries).

Sub-pathway: (R)-pantoate from 3-methyl-2-oxobutanoate
Step 1 of 2: 3-methyl-2-oxobutanoate hydroxymethyltransferase (EC 2.1.2.11). Genes: panB (SAMN05428971_2655, A0A1I5DAW1)
  (6R)-5,10-methylene-5,6,7,8-tetrahydrofolate + 3-methyl-2-oxobutanoate + H2O = 2-dehydropantoate + (6S)-5,6,7,8-tetrahydrofolate [RHEA:11824]
Step 2 of 2: 2-dehydropantoate 2-reductase (EC 1.1.1.169). Genes: SAMN05428971_0540 (A0A1I4X5K2), SAMN05428971_2065 (A0A1I5AJM0)
  (R)-pantoate + NADP(+) = 2-dehydropantoate + NADPH + H(+) [RHEA:16233]

Sub-pathway: beta-alanine from L-aspartate
Step 1 of 1: aspartate 1-decarboxylase (EC 4.1.1.11). Genes: panD (SAMN05428971_2653, A0A1I5DAP0)
  L-aspartate + H(+) = beta-alanine + CO2 [RHEA:19497]

Sub-pathway: (R)-pantothenate from (R)-pantoate and beta-alanine
Step 1 of 1: pantoate--beta-alanine ligase (AMP-forming) (EC 6.3.2.1). Genes: panC (SAMN05428971_2654, A0A1I5DB95)
  (R)-pantoate + beta-alanine + ATP = (R)-pantothenate + AMP + diphosphate + H(+) [RHEA:10912]
